Glycosaminoglycan degradation - Anopheles coluzzii
KEGG pathway acoz00531
Organism: Anopheles coluzzii (Eukaryotes > Animals > Insects > Diptera)
Projected from a reference pathway through KEGG orthologs, so not all of it need apply to this organism.
Class: Metabolism > Glycan biosynthesis and metabolism

Dermatan sulfate degradation (module M00076, complete in this genome)
1. Dermatan sulfate => (GalNAc)2 (GlcA)1 (LIdoA)1 (S)3. Reaction R07820. No gene is listed for this step.
2. (GalNAc)2 (GlcA)1 (LIdoA)1 (S)3 => (GalNAc)2 (GlcA)1 (LIdoA)1 (S)2. G13041 + H2O <=> G13042 + Sulfate (R07821, EC 3.1.6.13). Catalysed by iduronate 2-sulfatase: Ids (120952744).
3. (GalNAc)2 (GlcA)1 (LIdoA)1 (S)2 => (GalNAc)2 (GlcA)1 (S)2. G13042 + H2O <=> G12336 + L-Iduronic acid (R07822, EC 3.2.1.76). Catalysed by L-iduronidase: 120957692.
4. (GalNAc)2 (GlcA)1 (S)2 => (GalNAc)2 (GlcA)1 (S)1. G12336 + H2O <=> G13043 + Sulfate (R07823, EC 3.1.6.12). Catalysed by arylsulfatase B: 120958921, 120960151, 120957632.
5. (GalNAc)2 (GlcA)1 (S)1 => DWA-2. G13043 + H2O <=> DWA-2 + N-Acetylgalactosamine (R07824, EC 3.2.1.35). Catalysed by hyaluronoglucosaminidase: 120958015.

Heparan sulfate degradation (module M00078, partly present)
1. Heparan sulfate <=> (GlcA)2 (GlcN)1 (GlcNAc)1 (LIdoA)1 (S)4. Reaction R07811. No gene is listed for this step.
2. (GlcA)2 (GlcN)1 (GlcNAc)1 (LIdoA)1 (S)4 => (GlcA)2 (GlcN)1 (GlcNAc)1 (LIdoA)1 (S)3. G13034 + H2O <=> G13035 + Sulfate (R07812, EC 3.1.6.13). Catalysed by iduronate 2-sulfatase: Ids.
3. (GlcA)2 (GlcN)1 (GlcNAc)1 (LIdoA)1 (S)3 => (GlcA)2 (GlcN)1 (GlcNAc)1 (S)3. G13035 + H2O <=> G13036 + L-Iduronic acid (R07813, EC 3.2.1.76). Catalysed by L-iduronidase: 120957692.
4. (GlcA)2 (GlcN)1 (GlcNAc)1 (S)3 => (GlcA)2 (GlcN)1 (GlcNAc)1 (S)2. G13036 + H2O <=> G13037 + Sulfate (R07814, EC 3.10.1.1). Catalysed by N-sulfoglucosamine sulfohydrolase: Sgsh (120949141).
5. (GlcA)2 (GlcN)1 (GlcNAc)1 (S)2 => (GlcA)2 (GlcNAc)2 (S)2. Acetyl-CoA + G13037 <=> CoA + G13038 (R07815, EC 2.3.1.78). Catalysed by heparan-alpha-glucosaminide N-acetyltransferase: Hgsnat (120950507).
6. (GlcA)2 (GlcNAc)2 (S)2 => (GlcA)2 (GlcNAc)1 (S)2. G13038 + H2O <=> G13039 + N-Acetyl-D-glucosamine (R07816, EC 3.2.1.50). Catalysed by alpha-N-acetylglucosaminidase: Naglu (120956388).
7. (GlcA)2 (GlcNAc)1 (S)2 => (GlcA)2 (GlcNAc)1 (S)1. Reaction R07817. No gene is listed for this step.
8. (GlcA)2 (GlcNAc)1 (S)1 => (GlcA)1 (GlcNAc)1 (S)1. G13040 + H2O <=> G09660 + D-Glucuronate (R07818, EC 3.2.1.31). Catalysed by beta-glucuronidase: 120956713.
9. (GlcA)1 (GlcNAc)1 (S)1 => (GlcA)1 (GlcNAc)1. G09660 + H2O <=> G02632 + Sulfate (R07819, EC 3.1.6.14). Catalysed by N-acetylglucosamine-6-sulfatase: 120950685.

Keratan sulfate degradation (module M00079, partly present)
1. Keratan sulfate => (Gal)2 (GlcNAc)2 (S)3. Reaction R07805. No gene is listed for this step.
2. (Gal)2 (GlcNAc)2 (S)3 => (Gal)2 (GlcNAc)2 (S)2. Reaction R07806. No gene is listed for this step.
3. (Gal)2 (GlcNAc)2 (S)2 => (Gal)1 (GlcNAc)2 (S)2. G01977 + H2O <=> G13073 + D-Galactose (R07807, EC 3.2.1.23). Catalysed by beta-galactosidase: 120950311, 120950312, 120950313.
4. (Gal)1 (GlcNAc)2 (S)2 => (Gal)1 (GlcNAc)2 (S)1. G13073 + H2O <=> G13074 + Sulfate (R07808, EC 3.1.6.14). Catalysed by N-acetylglucosamine-6-sulfatase: 120950685.
5. (Gal)1 (GlcNAc)2 (S)1 => (Gal)1 (GlcNAc)1 (S)1. G13074 + H2O <=> G01391 + N-Acetyl-D-glucosamine (R07809, EC 3.2.1.52). Catalysed by hexosaminidase: Hexo1 (120948676), 120948884, 120957380.
- Alternative to steps 4-5: (Gal)1 (GlcNAc)2 (S)2 => (Gal)1 (GlcNAc)1 (S)1. G13073 + H2O <=> G01391 + N-Acetyl-D-glucosamine 6-sulfate (R07810, EC 3.2.1.52). Catalysed by hexosaminidase: Hexo1, 120948884, 120957380.

Further reactions
- (GalNAc)2 (GlcA)1 (S)2 => DWA-2. G12336 + H2O <=> DWA-2 + N-Acetylgalactosamine 4-sulfate (R07825, EC 3.2.1.35). Catalysed by hyaluronoglucosaminidase: 120958015.
- Hyaluronic acid => (GlcA)2 (GlcNAc)2. Hyaluronic acid + H2O <=> Hyaluronic acid + G00526 (R10905, EC 3.2.1.35). Catalysed by hyaluronoglucosaminidase: 120958015.
- (GlcA)2 (GlcNAc)2 => (GlcA)1 (GlcNAc)2. G00526 + H2O <=> G00711 + D-Glucuronate (R10830, EC 3.2.1.31). Catalysed by beta-glucuronidase: 120956713.

Compounds on the reference map, across all species
Dermatan sulfate; Keratan sulfate; Chondroitin 4-sulfate; Heparan sulfate; (GlcA)2 (GlcNAc)2; (GlcA)1 (GlcNAc)2; DWA-2; (Gal)1 (GlcNAc)1 (S)1; (Gal)2 (GlcNAc)2 (S)3; (Gal)2 (GlcNAc)2 (S)2; (GlcA)1 (GlcNAc)1; (GlcA)1 (GlcNAc)1 (S)1; (GlcA)1 (GlcNAc)1; Hyaluronic acid; (GalNAc)2 (GlcA)1 (S)2; (GlcA)2 (GlcN)1 (GlcNAc)1 (LIdoA)1 (S)4; (GlcA)2 (GlcN)1 (GlcNAc)1 (LIdoA)1 (S)3; (GlcA)2 (GlcN)1 (GlcNAc)1 (S)3; (GlcA)2 (GlcN)1 (GlcNAc)1 (S)2; (GlcA)2 (GlcNAc)2 (S)2; (GlcA)2 (GlcNAc)1 (S)2; (GlcA)2 (GlcNAc)1 (S)1; (GalNAc)2 (GlcA)1 (LIdoA)1 (S)3; (GalNAc)2 (GlcA)1 (LIdoA)1 (S)2; (GalNAc)2 (GlcA)1 (S)1; (Gal)1 (GlcNAc)2 (S)2; (Gal)1 (GlcNAc)2 (S)1

Modules complete in this genome
- Dermatan sulfate degradation (M00076)

Related pathways
- Glycosaminoglycan biosynthesis - chondroitin sulfate / dermatan sulfate; Glycosaminoglycan biosynthesis - keratan sulfate; Glycosaminoglycan biosynthesis - heparan sulfate / heparin
